(R)-pantothenate biosynthesis in Gossypium trilobum

Class: Cofactor biosynthesis. Proteins placed by automatic annotation (unreviewed entries).

Sub-pathway: (R)-pantoate from 3-methyl-2-oxobutanoate
Step 1 of 2: 3-methyl-2-oxobutanoate hydroxymethyltransferase (EC 2.1.2.11). Genes: Gotri_012962 (A0A7J9DS31)
  (6R)-5,10-methylene-5,6,7,8-tetrahydrofolate + 3-methyl-2-oxobutanoate + H2O = 2-dehydropantoate + (6S)-5,6,7,8-tetrahydrofolate [RHEA:11824]

Sub-pathway: (R)-pantothenate from (R)-pantoate and beta-alanine
Step 1 of 1: pantoate--beta-alanine ligase (AMP-forming) (EC 6.3.2.1). Genes: Gotri_021117 (A0A7J9DBJ9)
  (R)-pantoate + beta-alanine + ATP = (R)-pantothenate + AMP + diphosphate + H(+) [RHEA:10912]
